Organism: Homo sapiens

Predicted complexes listed under this subunit:
1. [this subunit], CAMSAP3 [hu.MAP2]
2. CYBB, CYBA, [this subunit], NCF4 [CFinder, Compleat]
3. APOL1, KLK10, DYSF, APOC1, [this subunit], PADI2 [hu.MAP3]
4. OR6C70, APOL1, KLK10, PGLYRP1, DYSF, APOC1, CFI, PTPRC, SCGB1A1, [this subunit], CAMP, PADI2 [hu.MAP3]

Subunit: NCF2